Phospholipid metabolism in Paenilisteria rocourtiae

Class: Lipid metabolism. Proteins placed by automatic annotation (unreviewed entries).

Member: acyl phosphate:glycerol-3-phosphate acyltransferase (EC 2.3.1.275). Genes: plsY (DFP96_10374, A0A4R6ZNI4)
  an acyl phosphate + sn-glycerol 3-phosphate = a 1-acyl-sn-glycero-3-phosphate + phosphate [RHEA:34075]
Member: phosphate acyltransferase (EC 2.3.1.274). Genes: plsX (DFP96_101111, A0A4R6ZRY1)
  a fatty acyl-[ACP] + phosphate = an acyl phosphate + holo-[ACP] [RHEA:42292]
